Pentose and glucuronate interconversions - Mycoplasmopsis pulmonis
KEGG pathway mpu00040
Organism: Mycoplasmopsis pulmonis (Prokaryotes > Bacteria > Mycoplasmatota > Mycoplasmopsis)
Genes are placed on KEGG's reference pathway by orthology. The organism may not use every step.
Class: Metabolism > Carbohydrate metabolism

Reactions:
3-Dehydro-L-gulonate 6-phosphate => L-Xylulose 5-phosphate. 3-Dehydro-L-gulonate 6-phosphate + H+ <=> L-Xylulose 5-phosphate + CO2 (R07125, EC 4.1.1.85). Catalysed by 3-dehydro-L-gulonate-6-phosphate decarboxylase: MYPU_5970.
D-Ribulose 5-phosphate <=> D-Xylulose 5-phosphate (R01529, EC 5.1.3.1). Catalysed by ribulose-phosphate 3-epimerase: MYPU_6830.
L-Ribulose 5-phosphate <=> L-Xylulose 5-phosphate (R03244, EC 5.1.3.22). Catalysed by L-ribulose-5-phosphate 3-epimerase: MYPU_5980.
L-Ribulose 5-phosphate <=> D-Xylulose 5-phosphate (R05850, EC 5.1.3.4). Catalysed by L-ribulose-5-phosphate 4-epimerase: MYPU_5990.
